Glutamate biosynthesis IV

Organism: Glycine max
Source: Plant Reactome R-GMA-1119535; GO: L-glutamate biosynthetic process (GO:0097054)

Inferred computationally, by protein orthology, from the curated rice pathway; names of forms and residue numbers follow that pathway's proteins.

Part of: Amino acid biosynthesis

Steps:

Reaction 1: glutamate synthesis (NADH dependent) plastidic
NADH + H+ + L-Gln + 2OG => NAD+ + 2 L-Glu
Compartment: plastid stroma
Catalyst: glutamate synthase (NADH), glutamate synthase (NADH) activity (EC 1.4.1.14)
Where:
  L-Gln = L-glutamine zwitterion
  2OG = 2-oxoglutarate(2-)
  L-Glu = L-glutamate(1-)
  glutamate synthase (NADH) = any of Homologues of glutamate synthase 1 (NADH) (LOC_OS01G48960), Homologues of glutamate synthase 2 (NADH) (LOC_Os05g48200)
  Homologues of glutamate synthase 1 (NADH) (LOC_OS01G48960) = any of LOC100815931, GLYMA_14G162300, LOC100819513, LOC100784900
  Homologues of glutamate synthase 2 (NADH) (LOC_Os05g48200) = any of GLYMA_14G162300, LOC100815931, LOC100819513, LOC100784900
Follows, from another pathway: Formation of L-Gln from L-Glu in cytosol (in Glutamine biosynthesis I)

Genes (4): GLYMA_14G162300, LOC100784900, LOC100815931, LOC100819513